One subsystem of Haecon_GEMv09 (haecon-GEM), a genome-scale metabolic model of Haemonchus contortus: 84 reactions and 46 genes.

1. 1D-myo-inositol 4-phosphate phosphohydrolase, EC 3.1.3.25
   1D-myo-inositol-4-phosphate + H2O -> inositol + Pi  (cytosol)
   Genes: V3C99_004985 or V3C99_006129

2. myo-Inositol:oxygen oxidoreductase, EC 1.13.99.1
   inositol + O2 -> glucuronate + H+ + H2O  (cytosol)
   Genes: V3C99_006763

3. ATP:1D-myo-inositol-1,3,4,6-tetrakisphosphate 5-phosphotransferase, EC 2.7.1.140
   1D-myo-inositol-1,3,4,6-tetrakisphosphate + ATP -> 1D-myo-inositol-1,3,4,5,6-pentakisphosphate + ADP + H+  (cytosol)
   Genes: V3C99_008794

4. ATP:1D-myo-inositol 1,3,4,5,6-pentakisphosphate 2-phosphotransferase, EC 2.7.1.158
   1D-myo-inositol-1,3,4,5,6-pentakisphosphate + ATP -> ADP + H+ + myo-inositol-hexakisphosphate  (cytosol)
   Genes: V3C99_011434

5. ATP:1D-myo-inositol-hexakisphosphate 5-phosphotransferase, EC 2.7.4.21
   ATP + myo-inositol-hexakisphosphate -> 5-pp-inspP5 + ADP  (cytosol)
   Genes: V3C99_003243 or V3C99_004172

6. 5-Diphosphoinositol pentakisphosphate diphosphohydrolase, EC 3.6.1.52
   5-pp-inspP5 + H2O -> H+ + myo-inositol-hexakisphosphate + Pi  (cytosol)
   Genes: V3C99_005914

7. ATP:1D-myo-inositol-5-diphosphate-pentakisphosphate phosphotransferase, EC 2.7.4.24
   5-pp-inspP5 + ATP -> 1D-myo-inositol-bisdiphosphate-tetrakisphosphate + ADP  (cytosol)
   Genes: V3C99_003243

8. MAR08835, EC 2.7.4.21
   1D-myo-inositol-bisdiphosphate-tetrakisphosphate + 2 H2O -> 1D-myo-inositol-1,3,4,5,6-pentakisphosphate + H+ + Pi + PPi  (cytosol)
   Genes: V3C99_003243 or V3C99_004172

9. MAR10067
   1D-myo-inositol-1,3,4,5,6-pentakisphosphate + H2O -> 1D-myo-inositol-1,4,5,6-tetrakisphosphate + Pi  (cytosol)
   Genes: V3C99_008794

10. ATP:1D-myo-inositol-1,4,5,6-tetrakisphosphate 3-phosphotransferase, EC 2.7.1.151
   1D-myo-inositol-1,4,5,6-tetrakisphosphate + ATP -> 1D-myo-inositol-1,3,4,5,6-pentakisphosphate + ADP + H+  (cytosol)
   Genes: V3C99_008794

11. MAR10068
   1D-myo-inositol-1,4,5,6-tetrakisphosphate + H2O -> D-myo-inositol-1,4,5-trisphosphate + Pi  (cytosol)

12. D-myo-Inositol-1,4,5-trisphosphate 5-phosphohydrolase, EC 3.1.3.56
   D-myo-inositol-1,4,5-trisphosphate + H2O -> 1D-myo-inositol-1,4-bisphosphate + Pi  (cytosol)
   Genes: V3C99_001734 or V3C99_007330

13. MAR08806
   1D-myo-inositol-1,4-bisphosphate + H2O -> inositol-1-phosphate + Pi  (cytosol)

14. MAR04308, EC 5.5.1.4
   inositol-1-phosphate -> glucose-6-phosphate  (cytosol)
   Genes: V3C99_013240

15. 1D-myo-inositol-3-phosphate lyase (isomerizing), EC 5.5.1.4
   glucose-6-phosphate -> 1D-myo-inositol-3-phosphate  (cytosol)
   Genes: V3C99_013240

16. 1D-myo-inositol 3-phosphate phosphohydrolase, EC 3.1.3.25
   1D-myo-inositol-3-phosphate + H2O -> inositol + Pi  (cytosol)
   Genes: V3C99_004985 or V3C99_006129

17. 1D-myo-inositol 1-phosphate phosphohydrolase, EC 3.1.3.25
   H2O + inositol-1-phosphate -> inositol + Pi  (cytosol)
   Genes: V3C99_004985 or V3C99_006129

18. ATP:1D-myo-inositol-1,4,5-trisphosphate 3-phosphotransferase, EC 2.7.1.127
   ATP + D-myo-inositol-1,4,5-trisphosphate -> 1D-myo-inositol-1,3,4,5-tetrakisphosphate + ADP + H+  (cytosol)
   Genes: V3C99_005794

19. D-myo-Inositol 1,3,4,5-tetrakisphosphate 5-phosphohydrolase, EC 3.1.3.56, 3.1.3.86
   1D-myo-inositol-1,3,4,5-tetrakisphosphate + H2O -> 1D-myo-inositol-1,3,4-trisphosphate + Pi  (cytosol)
   Genes: V3C99_001734 or V3C99_007330

20. MAR08801
   1D-myo-inositol-1,3,4-trisphosphate + H2O -> inositol-1,3-bisphosphate + Pi  (cytosol)

21. D-myo-Inositol-1,3-bisphosphate 3-phosphohydrolase
   H2O + inositol-1,3-bisphosphate -> inositol-1-phosphate + Pi  (cytosol)
   Genes: V3C99_016689

22. ATP:1D-myo-inositol-1,4,5-trisphosphate 6-phosphotransferase, EC 2.7.1.151
   ATP + D-myo-inositol-1,4,5-trisphosphate -> 1D-myo-inositol-1,4,5,6-tetrakisphosphate + ADP + H+  (cytosol)
   Genes: V3C99_008794

23. D-myo-Inositol-3,4-bisphosphate 4-phosphohydrolase, EC 3.1.3.66
   1D-myo-inositol-3,4-bisphosphate + H2O -> 1D-myo-inositol-3-phosphate + Pi  (cytosol)
   Genes: V3C99_001382

24. 5-Diphosphoinositol pentakisphosphate diphosphohydrolase, EC 2.7.4.21
   5-pp-inspP5 + H2O -> H+ + myo-inositol-hexakisphosphate + Pi  (nucleus)
   Genes: V3C99_003243 or V3C99_004172

25. ATP:1D-myo-inositol-1,3,4,6-tetrakisphosphate 5-phosphotransferase, EC 2.7.1.151
   1D-myo-inositol-1,3,4,6-tetrakisphosphate + ATP -> 1D-myo-inositol-1,3,4,5,6-pentakisphosphate + ADP + H+  (nucleus)
   Genes: V3C99_008794

26. MAR08836, EC 2.7.4.21
   1D-myo-inositol-bisdiphosphate-tetrakisphosphate + 2 H2O -> 1D-myo-inositol-1,3,4,5,6-pentakisphosphate + H+ + Pi + PPi  (nucleus)
   Genes: V3C99_003243 or V3C99_004172

27. Phosphatidylinositol 4-Phosphate 3-Kinase, Endoplasmic Reticulum, EC 2.7.1.68
   ATP + 1-phosphatidyl-1D-myo-inositol-4-phosphate -> ADP + H+ + 1-phosphatidyl-1D-myo-inositol-3,4-bisphosphate  (endoplasmic reticulum)
   Genes: V3C99_017290

28. MAR00663, EC 3.1.4.11
   H2O + PI pool -> 1,2-diacylglycerol-LD-PI pool + H+ + inositol-1-phosphate  (cytosol)
   Genes: V3C99_008632 or V3C99_009501 or V3C99_012318 or V3C99_014060

29. ATP:1-phosphatidyl-1D-myo-inositol 3-phosphotransferase, EC 2.7.1.137
   ATP + PI pool -> 1-phosphatidyl-1D-myo-inositol-3-phosphate + ADP + H+  (cytosol)
   Genes: V3C99_005775

30. 1-Phosphatidyl-1D-myo-inositol 3-phosphate 3-phosphohydrolase, EC 3.1.3.64
   1-phosphatidyl-1D-myo-inositol-3-phosphate + H2O -> PI pool + Pi  (cytosol)
   Genes: V3C99_004950 or V3C99_016689

31. ATP:1-Phosphatidyl-1D-myo-inositol 4-phosphotransferase, EC 2.7.1.67
   ATP + PI pool -> 1-phosphatidyl-1D-myo-inositol-4-phosphate + ADP + H+  (cytosol)
   Genes: V3C99_000358 or V3C99_017569

32. ATP:1-Phosphatidyl-1D-myo-inositol 4-phosphotransferase, EC 3.1.3.-
   1-phosphatidyl-1D-myo-inositol-4-phosphate + H2O -> PI pool + Pi  (cytosol)
   Genes: V3C99_003379 or V3C99_003478 or V3C99_003965 or V3C99_004338 or V3C99_004532 or V3C99_005453 or V3C99_005618 or V3C99_005619 or V3C99_007982 or V3C99_010184 or V3C99_011560 or V3C99_011578 or V3C99_016689 or V3C99_018905

33. MAR06579, EC 2.7.1.68
   ATP + PI pool -> 1-phosphatidyl-1D-myo-inositol-5-phosphate + ADP + H+  (cytosol)
   Genes: V3C99_004077

34. ATP:1-phosphatidyl-1D-myo-inositol-5-phosphate 4-phosphotransferase, EC 2.7.1.149
   1-phosphatidyl-1D-myo-inositol-5-phosphate + ATP -> ADP + H+ + phosphatidylinositol-4,5-bisphosphate  (cytosol)
   Genes: V3C99_001129

35. Phosphatidyl-myo-inositol-4,5-bisphosphate 4-phosphohydrolase, EC 3.1.3.36
   H2O + phosphatidylinositol-4,5-bisphosphate -> 1-phosphatidyl-1D-myo-inositol-4-phosphate + Pi  (cytosol)
   Genes: V3C99_003856 or V3C99_008007

36. ATP:1-phosphatidyl-1D-myo-inositol-4-phosphate 3-phosphotransferase, EC 2.7.1.154
   1-phosphatidyl-1D-myo-inositol-4-phosphate + ATP -> 1-phosphatidyl-1D-myo-inositol-3,4-bisphosphate + ADP + H+  (cytosol)
   Genes: V3C99_017290

37. 1-phosphatidyl-1D-myo-inositol-3,4-bisphosphate 4-phosphohydrolase, EC 3.1.3.66
   1-phosphatidyl-1D-myo-inositol-3,4-bisphosphate + H2O -> 1-phosphatidyl-1D-myo-inositol-3-phosphate + Pi  (cytosol)
   Genes: V3C99_001382

38. ATP:1-phosphatidyl-1D-myo-inositol-3-phosphate 5-phosphotransferase, EC 2.7.1.150
   1-phosphatidyl-1D-myo-inositol-3-phosphate + ATP -> 1-phosphatidyl-myo-inositol-3,5-bisphosphate + ADP + H+  (cytosol)
   Genes: V3C99_004185

39. MAR06545, EC 3.1.3.-
   1-phosphatidyl-myo-inositol-3,5-bisphosphate + H2O -> 1-phosphatidyl-1D-myo-inositol-3-phosphate + Pi  (cytosol)
   Genes: V3C99_003379 or V3C99_003478 or V3C99_003965 or V3C99_004338 or V3C99_004532 or V3C99_005453 or V3C99_005618 or V3C99_005619 or V3C99_007982 or V3C99_010184 or V3C99_011560 or V3C99_011578 or V3C99_016689 or V3C99_018905

40. MAR08813, EC 2.7.1.68
   1-phosphatidyl-1D-myo-inositol-3-phosphate + ATP -> 1-phosphatidyl-1D-myo-inositol-3,4-bisphosphate + ADP + H+  (cytosol)
   Genes: V3C99_004077

41. 1-Phosphatidyl-1D-myo-inositol 3,4-bisphosphate 3-phosphohydrolase, EC 3.1.3.67
   1-phosphatidyl-1D-myo-inositol-3,4-bisphosphate + H2O -> 1-phosphatidyl-1D-myo-inositol-4-phosphate + Pi  (cytosol)
   Genes: V3C99_010420

42. ATP:1-phosphatidyl-1D-myo-inositol-4-phosphate 5-phosphotransferase, EC 2.7.1.68
   1-phosphatidyl-1D-myo-inositol-4-phosphate + ATP -> ADP + H+ + phosphatidylinositol-4,5-bisphosphate  (cytosol)
   Genes: V3C99_004077

43. 1-phosphatidyl-1D-myo-inositol-4,5-bisphosphate 4-phosphohydrolase, EC 3.1.3.78
   H2O + phosphatidylinositol-4,5-bisphosphate -> 1-phosphatidyl-1D-myo-inositol-5-phosphate + Pi  (cytosol)
   Genes: V3C99_001429

44. MAR06583, EC 3.1.3.67
   1-phosphatidyl-1D-myo-inositol-5-phosphate + H2O -> PI pool + Pi  (cytosol)
   Genes: V3C99_010420

45. MAR06587, EC 2.7.1.137
   1-phosphatidyl-1D-myo-inositol-5-phosphate + ATP -> 1-phosphatidyl-myo-inositol-3,5-bisphosphate + ADP + H+  (cytosol)
   Genes: V3C99_005775

46. MAR08824, EC 2.7.1.137
   1-phosphatidyl-1D-myo-inositol-5-phosphate + ATP -> ADP + H+ + phosphatidylinositol-3,5-bisphosphate  (cytosol)
   Genes: V3C99_005775

47. MAR06591, EC 3.1.3.-
   H2O + phosphatidylinositol-3,5-bisphosphate -> 1-phosphatidyl-1D-myo-inositol-5-phosphate + Pi  (cytosol)
   Genes: V3C99_003379 or V3C99_003478 or V3C99_003965 or V3C99_004338 or V3C99_004532 or V3C99_005453 or V3C99_005618 or V3C99_005619 or V3C99_007982 or V3C99_010184 or V3C99_011560 or V3C99_011578 or V3C99_016689 or V3C99_018905

48. MAR06595, EC 2.7.1.68
   ATP + phosphatidylinositol-3,5-bisphosphate -> ADP + H+ + phosphatidylinositol-3,4,5-trisphosphate  (cytosol)
   Genes: V3C99_004077

49. Phosphatidylinositol-3,4,5-trisphosphate 3-phosphohydrolase, EC 3.1.3.67
   H2O + phosphatidylinositol-3,4,5-trisphosphate -> phosphatidylinositol-4,5-bisphosphate + Pi  (cytosol)
   Genes: V3C99_010420

50. ATP:1-phosphatidyl-1D-myo-inositol-4,5-bisphosphate 3-phosphotransferase, EC 2.7.1.153
   ATP + phosphatidylinositol-4,5-bisphosphate -> ADP + H+ + phosphatidylinositol-3,4,5-trisphosphate  (cytosol)
   Genes: ((V3C99_013666 or V3C99_013677) and V3C99_004686) or V3C99_004686 or V3C99_013666 or V3C99_013677

51. 1-phosphatidyl-1D-myo-inositol-3,4,5-trisphosphate 5-phosphohydrolase, EC 3.1.3.-
   H2O + phosphatidylinositol-3,4,5-trisphosphate -> 1-phosphatidyl-1D-myo-inositol-3,4-bisphosphate + Pi  (cytosol)
   Genes: V3C99_003379 or V3C99_003478 or V3C99_003965 or V3C99_004338 or V3C99_004532 or V3C99_005453 or V3C99_005618 or V3C99_005619 or V3C99_007982 or V3C99_010184 or V3C99_011560 or V3C99_011578 or V3C99_016689 or V3C99_018905

52. MAR06592, EC 2.7.1.68
   1-phosphatidyl-1D-myo-inositol-3,4-bisphosphate + ATP -> ADP + H+ + phosphatidylinositol-3,4,5-trisphosphate  (cytosol)
   Genes: V3C99_004077

53. MAR06558, EC 3.1.3.67
   H2O + phosphatidylinositol-3,4,5-trisphosphate -> phosphatidylinositol-3,5-bisphosphate + Pi  (cytosol)
   Genes: V3C99_010420

54. 1-Phosphatidyl-1D-myo-inositol-4,5-bisphosphate inositoltrisphosphohydrolase, EC 3.1.4.11
   H2O + phosphatidylinositol-4,5-bisphosphate -> 1,2-diacylglycerol-LD-PI pool + D-myo-inositol-1,4,5-trisphosphate + H+  (cytosol)
   Genes: V3C99_008632 or V3C99_009501 or V3C99_012318 or V3C99_014060

55. MAR08822, EC 3.1.4.11
   1-phosphatidyl-1D-myo-inositol-4-phosphate + H2O -> 1,2-diacylglycerol-LD-PI pool + 1D-myo-inositol-1,4-bisphosphate + H+  (cytosol)
   Genes: V3C99_008632 or V3C99_009501 or V3C99_012318 or V3C99_014060

56. MAR08815, EC 2.7.1.68
   1-phosphatidyl-1D-myo-inositol-3-phosphate + ATP -> ADP + H+ + phosphatidylinositol-3,5-bisphosphate  (cytosol)
   Genes: V3C99_004077

57. MAR06580, EC 2.7.1.68
   ATP + PI pool -> 1-phosphatidyl-1D-myo-inositol-5-phosphate + ADP + H+  (Golgi apparatus)
   Genes: V3C99_004077

58. MAR06584, EC 3.1.3.67
   1-phosphatidyl-1D-myo-inositol-5-phosphate + H2O -> PI pool + Pi  (Golgi apparatus)
   Genes: V3C99_010420

59. MAR06588, EC 2.7.1.137
   1-phosphatidyl-1D-myo-inositol-5-phosphate + ATP -> 1-phosphatidyl-myo-inositol-3,5-bisphosphate + ADP + H+  (Golgi apparatus)
   Genes: V3C99_005775

60. MAR06581, EC 2.7.1.68
   ATP + PI pool -> 1-phosphatidyl-1D-myo-inositol-5-phosphate + ADP + H+  (endoplasmic reticulum)
   Genes: V3C99_004077

61. MAR06585, EC 3.1.3.67
   1-phosphatidyl-1D-myo-inositol-5-phosphate + H2O -> PI pool + Pi  (endoplasmic reticulum)
   Genes: V3C99_010420

62. ATP:1-phosphatidyl-1D-myo-inositol 3-phosphotransferase, EC 2.7.1.154
   ATP + PI pool -> 1-phosphatidyl-1D-myo-inositol-3-phosphate + ADP + H+  (endoplasmic reticulum)
   Genes: V3C99_017290

63. MAR06589, EC 2.7.1.137
   1-phosphatidyl-1D-myo-inositol-5-phosphate + ATP -> 1-phosphatidyl-myo-inositol-3,5-bisphosphate + ADP + H+  (endoplasmic reticulum)
   Genes: V3C99_005775

64. MAR08825, EC 2.7.1.154
   1-phosphatidyl-1D-myo-inositol-5-phosphate + ATP -> ADP + H+ + phosphatidylinositol-3,5-bisphosphate  (endoplasmic reticulum)
   Genes: V3C99_017290

65. MAR08799, EC 2.7.1.151
   1D-myo-inositol-1,3,4,5-tetrakisphosphate + ATP -> 1D-myo-inositol-1,3,4,5,6-pentakisphosphate + ADP + H+  (nucleus)
   Genes: V3C99_008794

66. ATP:1D-myo-inositol-1,4,5,6-tetrakisphosphate 3-phosphotransferase, EC 2.7.1.151
   1D-myo-inositol-1,4,5,6-tetrakisphosphate + ATP -> 1D-myo-inositol-1,3,4,5,6-pentakisphosphate + ADP + H+  (nucleus)
   Genes: V3C99_008794

67. ATP:1D-myo-inositol-1,4,5-trisphosphate 6-phosphotransferase, EC 2.7.1.151
   ATP + D-myo-inositol-1,4,5-trisphosphate -> 1D-myo-inositol-1,4,5,6-tetrakisphosphate + ADP + H+  (nucleus)
   Genes: V3C99_008794

68. ATP:1D-myo-inositol-1,4,5-trisphosphate 3-phosphotransferase, EC 2.7.1.151
   ATP + D-myo-inositol-1,4,5-trisphosphate -> 1D-myo-inositol-1,3,4,5-tetrakisphosphate + ADP + H+  (nucleus)
   Genes: V3C99_008794

69. Phosphatidylinositol-3,4,5-trisphosphate 3-phosphohydrolase, EC 3.1.3.67
   H2O + phosphatidylinositol-3,4,5-trisphosphate -> phosphatidylinositol-4,5-bisphosphate + Pi  (nucleus)
   Genes: V3C99_010420

70. ATP:1-phosphatidyl-1D-myo-inositol-4,5-bisphosphate 3-phosphotransferase
   ATP + phosphatidylinositol-4,5-bisphosphate -> ADP + H+ + phosphatidylinositol-3,4,5-trisphosphate  (nucleus)
   Genes: V3C99_013666 or V3C99_013677

71. Phosphatidyl-myo-inositol-4,5-bisphosphate 4-phosphohydrolase
   H2O + phosphatidylinositol-4,5-bisphosphate -> 1-phosphatidyl-1D-myo-inositol-4-phosphate + Pi  (nucleus)
   Genes: V3C99_003856 or V3C99_008007

72. ATP:1-phosphatidyl-1D-myo-inositol-4-phosphate 3-phosphotransferase
   1-phosphatidyl-1D-myo-inositol-4-phosphate + ATP -> 1-phosphatidyl-1D-myo-inositol-3,4-bisphosphate + ADP + H+  (nucleus)
   Genes: V3C99_017290

73. 1-Phosphatidyl-1D-myo-inositol 3,4-bisphosphate 3-phosphohydrolase
   1-phosphatidyl-1D-myo-inositol-3,4-bisphosphate + H2O -> 1-phosphatidyl-1D-myo-inositol-4-phosphate + Pi  (nucleus)
   Genes: V3C99_016689

74. ATP:1-Phosphatidyl-1D-myo-inositol 4-phosphotransferase
   1-phosphatidyl-1D-myo-inositol-4-phosphate + H2O -> PI pool + Pi  (nucleus)

75. ATP:1-phosphatidyl-1D-myo-inositol 3-phosphotransferase
   ATP + PI pool -> 1-phosphatidyl-1D-myo-inositol-3-phosphate + ADP + H+  (nucleus)
   Genes: V3C99_005775

76. 1-Phosphatidyl-1D-myo-inositol 3-phosphate 3-phosphohydrolase
   1-phosphatidyl-1D-myo-inositol-3-phosphate + H2O -> PI pool + Pi  (nucleus)
   Genes: V3C99_016689

77. ATP:1-Phosphatidyl-1D-myo-inositol 4-phosphotransferase
   ATP + PI pool -> 1-phosphatidyl-1D-myo-inositol-4-phosphate + ADP + H+  (nucleus)
   Genes: V3C99_000358 or V3C99_017569

78. ATP:1-phosphatidyl-1D-myo-inositol-4-phosphate 5-phosphotransferase
   1-phosphatidyl-1D-myo-inositol-4-phosphate + ATP -> ADP + H+ + phosphatidylinositol-4,5-bisphosphate  (nucleus)
   Genes: V3C99_004077

79. 1-Phosphatidyl-1D-myo-inositol-4,5-bisphosphate inositoltrisphosphohydrolase, EC 3.1.4.11
   H2O + phosphatidylinositol-4,5-bisphosphate -> D-myo-inositol-1,4,5-trisphosphate + H+ + 1,2-diacylglycerol-LD-PI pool  (nucleus)
   Genes: V3C99_008632 or V3C99_012318 or V3C99_014060

80. MAR08831
   ATP + PI pool -> 1-phosphatidyl-1D-myo-inositol-5-phosphate + ADP + H+  (nucleus)
   Genes: V3C99_004077

81. ATP:1-phosphatidyl-1D-myo-inositol-5-phosphate 4-phosphotransferase
   1-phosphatidyl-1D-myo-inositol-5-phosphate + ATP -> ADP + H+ + phosphatidylinositol-4,5-bisphosphate  (nucleus)
   Genes: V3C99_001129

82. MAR08814
   1-phosphatidyl-1D-myo-inositol-3-phosphate + ATP -> 1-phosphatidyl-1D-myo-inositol-3,4-bisphosphate + ADP + H+  (nucleus)
   Genes: V3C99_004077

83. 1-phosphatidyl-1D-myo-inositol-3,4-bisphosphate 4-phosphohydrolase
   1-phosphatidyl-1D-myo-inositol-3,4-bisphosphate + H2O -> 1-phosphatidyl-1D-myo-inositol-3-phosphate + Pi  (nucleus)
   Genes: V3C99_001382

84. MAR08811
   1-phosphatidyl-1D-myo-inositol-3,4-bisphosphate + ATP -> ADP + H+ + phosphatidylinositol-3,4,5-trisphosphate  (nucleus)
   Genes: V3C99_004077

Subsystem: Inositol phosphate metabolism